EMBL GEMs Janibacter anophelis NBRC 107843: Glycine, serine, alanine, and threonine metabolism
Organism: Janibacter anophelis NBRC 107843
4 reactions and 3 genes.
The model file names no subsystems; reactions are grouped by the subsystem or pathway that their identifiers have in BiGG, VMH, KEGG or MetaCyc, so a group may be only a fragment of its pathway.

1. Glycine C acetyltransferase  irreversible (GLYATi), EC 2.3.1.37
   L-2-Amino-3-oxobutanoate + Coenzyme A => Acetyl-CoA + Glycine  (cytosol)
   Genes: WP_068319177.1

2. HSDx, EC 1.1.1.3
   L-Homoserine + Nicotinamide adenine dinucleotide <=> L-Aspartate 4-semialdehyde + H+ + Nicotinamide adenine dinucleotide - reduced  (cytosol)
   Genes: WP_068319188.1

3. L-allo-Threonine Aldolase (THRA2i), EC 4.1.2.5
   L-Allo-threonine => Acetaldehyde + Glycine  (cytosol)
   Genes: WP_068312239.1

4. Threonine aldolase (THRAi), EC 4.1.2.5
   L-Threonine => Acetaldehyde + Glycine  (cytosol)
   Genes: WP_068312239.1

Genes: WP_068319177.1, WP_068319188.1, WP_068312239.1